One subsystem of Psolitum (Penicillium-GEMs), a genome-scale metabolic model of Penicillium solitum: 6 reactions and 6 genes.
The model file names no subsystems; reactions are grouped by the subsystem or pathway that their identifiers have in BiGG, VMH, KEGG or MetaCyc, so a group may be only a fragment of its pathway.

reaction | equation | compartment | EC | gene rule | PMID
no name ENZRXN-12136 | alpha-D-glucopyranose 1-phosphate + UTP + H+ <=> diphosphate + UDP-alpha-D-glucose | CCO-CYTOSOL | - | PENSP10T00000005578 | -
no name ENZRXN-6302 | UDP-alpha-D-glucose <=> UDP-alpha-D-galactose | CCO-CYTOSOL | - | PENSP10T00000000496 | -
no name ENZRXN-17374 | UDP-alpha-D-glucose + H2O + 2 NAD+ => UDP-alpha-D-glucuronate + 2 NADH + 3 H+ | CCO-CYTOSOL | - | PENSP10T00000011319 | -
no name ENZRXN-14244 | H+ + GTP + alpha-D-mannose 1-phosphate => GDP-alpha-D-mannose + diphosphate | CCO-CYTOSOL | - | PENSP10T00000009443 | -
no name ENZRXN-20005 | alpha-D-glucopyranose 1-phosphate <=> D-glucopyranose 6-phosphate | CCO-CYTOSOL | - | PENSP10T00000008284 | -
no name ENZRXN-9441 | D-mannopyranose 6-phosphate <=> beta-D-fructofuranose 6-phosphate | CCO-CYTOSOL | - | PENSP10T00000011468 | -

Genes: PENSP10T00000000496, PENSP10T00000011319, PENSP10T00000005578, PENSP10T00000009443, PENSP10T00000008284, PENSP10T00000011468

Subsystem: colanic acid building blocks biosynthesis